Organism: Yersinia pestis CO92, genome GCF_000009065.1 (Gammaproteobacteria); 3 of 3 orthologous groups of one pathway present.

- ThrB, Homoserine kinase (COG0083; EC 2.7.1.39): YPO_RS03295 (WP_002209238.1, 309 aa)
- SrkA, Homoserine kinase (COG2334; EC 2.7.1.39): YPO_RS01110 (WP_002213169.1, 328 aa)
- ThrC, Threonine synthase (COG0498; EC 4.2.3.1): YPO_RS03300 (WP_002209239.1, 429 aa)

Pathway or system: Threonine biosynthesis.
